Path2Models BMID000000142614: Geraniol degradation
Organism: Cryptococcus gattii serotype B (strain WM276 / ATCC MYA-4071)
1 reaction and 1 gene.
The model assigns no subsystems; reactions are grouped by the KEGG pathway of their KEGG reaction, so a group may be only a fragment of its pathway. Arrows are two-way because the pipeline did not curate directions.

1. 3-hydroxy-3-(4-methylpent-3-en-1-yl)glutaryl-CoA acetate-lyase (7-methyl-3-oxooct-6-enoyl-CoA-forming), EC 4.1.3.26, 4.1.3.4
   4 H(+) + acetate + 7-methyl-3-oxooct-6-enoyl-CoA OK <=> 4 H(+) + 3-hydroxy-3-(4-methylpent-3-en-1-yl)glutaryl-CoA(5-)  (intracellular)
   Genes: CGB_C9510W